Cell cycle organisation > mitosis and meiosis > meiotic recombination > DNA strand exchange > RPA presynaptic filament assembly factor complex
Gossypium hirsutum, MapMan bin assignment (PLAZA 5.0)

Identifier: 13.3.5.4.4
Parent bin: Cell cycle organisation > mitosis and meiosis > meiotic recombination > DNA strand exchange
Child terms with annotated genes: Cell cycle organisation > mitosis and meiosis > meiotic recombination > DNA strand exchange > RPA presynaptic filament assembly factor complex > component RPA1 (6); Cell cycle organisation > mitosis and meiosis > meiotic recombination > DNA strand exchange > RPA presynaptic filament assembly factor complex > component RPA2 (6); Cell cycle organisation > mitosis and meiosis > meiotic recombination > DNA strand exchange > RPA presynaptic filament assembly factor complex > component RPA3 (2)

Cell cycle organisation > mitosis and meiosis > meiotic recombination > DNA strand exchange > RPA presynaptic filament assembly factor complex > component RPA1 (6):
Gohir.D12G205400, Gohir.D03G096700, Gohir.A03G070300, Gohir.D13G197000, Gohir.A12G202700, Gohir.A13G191600

Cell cycle organisation > mitosis and meiosis > meiotic recombination > DNA strand exchange > RPA presynaptic filament assembly factor complex > component RPA2 (6):
Gohir.D13G186100 Gohir.A05G004300 Gohir.D05G005100 Gohir.A13G178000 Gohir.D05G068000 Gohir.A05G065400

Cell cycle organisation > mitosis and meiosis > meiotic recombination > DNA strand exchange > RPA presynaptic filament assembly factor complex > component RPA3 (2):
Gohir.A11G319200 Gohir.D11G338500
